Organism: Fibroporia radiculosa. Proteins placed by automatic annotation (unreviewed entries).

Sub-pathway: isopentenyl diphosphate from (R)-mevalonate
Step 1 of 3: mevalonate kinase (EC 2.7.1.36). Genes: FIBRA_07165 (J4I092)
  (R)-mevalonate + ATP = (R)-5-phosphomevalonate + ADP + H(+) [RHEA:17065]
Step 2 of 3: phosphomevalonate kinase (EC 2.7.4.2). Genes: FIBRA_03516 (J4HW13)
  (R)-5-phosphomevalonate + ATP = (R)-5-diphosphomevalonate + ADP [RHEA:16341]
Step 3 of 3: diphosphomevalonate decarboxylase (EC 4.1.1.33). Genes: FIBRA_01664 (J4H1C2)
  (R)-5-diphosphomevalonate + ATP = isopentenyl diphosphate + ADP + CO2 + phosphate [RHEA:23732]

Pathway: isopentenyl diphosphate biosynthesis via mevalonate pathway (isoprenoid biosynthesis) in Fibroporia radiculosa.
